LPS core biosynthesis in Seleniivibrio woodruffii

Class: Bacterial outer membrane biogenesis. Proteins placed by automatic annotation (unreviewed entries).

Member: lipid IVA 3-deoxy-D-manno-octulosonic acid transferase (EC 2.4.99.12). Genes: C8D98_2469 (A0A4R1K5Q9)
  lipid IVA (E. coli) + CMP-3-deoxy-beta-D-manno-octulosonate = alpha-Kdo-(2->6)-lipid IVA (E. coli) + CMP + H(+) [RHEA:28066]
